A KEGG organism pathway
Organism: Glaesserella sp. 15-184 (Prokaryotes > Bacteria > other Gammaproteobacteria > Glaesserella)
Projected from a reference pathway through KEGG orthologs, so not all of it need apply to this organism.
Only part of this genome's gene assignments is listed here.

[Reaction sequence 1 (genes listed for only part of it)]
Step 1: Pyruvate => (R)-2-Methylmalate. Reaction R07399.
Step 2: (R)-2-Methylmalate <=> 2-Methylmaleate. (R)-2-Methylmalate <=> 2-Methylmaleate + H2O (R03896, EC 4.2.1.35). Catalysed by 3-isopropylmalate/(R)-2-methylmalate dehydratase large subunit: leuC (CJD39_04315); 3-isopropylmalate/(R)-2-methylmalate dehydratase small subunit: leuD (CJD39_04320).
Step 3: 2-Methylmaleate <=> D-erythro-3-Methylmalate. 2-Methylmaleate + H2O <=> D-erythro-3-Methylmalate (R03898, EC 4.2.1.35). Catalysed by 3-isopropylmalate/(R)-2-methylmalate dehydratase large subunit: leuC; 3-isopropylmalate/(R)-2-methylmalate dehydratase small subunit: leuD.
Step 4: D-erythro-3-Methylmalate <=> 2-Oxobutanoate. 2-Oxobutanoate + CO2 + NADH + H+ <=> D-erythro-3-Methylmalate + NAD+ (R00994, EC 1.1.1.85). Catalysed by 3-isopropylmalate dehydrogenase: leuB (CJD39_02195).

[Further reactions]
  Pyruvate => (S)-2-Acetolactate. (S)-2-Acetolactate + CO2 <=> 2 Pyruvate (R00226, EC 2.2.1.6). Catalysed by acetolactate synthase I/II/III large subunit: CJD39_00200, CJD39_03270; acetolactate synthase I/III small subunit: CJD39_03265; acetolactate synthase II small subunit: CJD39_00205.
  Itaconate <=> Itaconyl-CoA. ATP + Itaconate + CoA <=> ADP + Orthophosphate + Itaconyl-CoA (R02404, EC 6.2.1.5). Catalysed by succinyl-CoA synthetase alpha subunit: CJD39_02655; succinyl-CoA synthetase beta subunit: CJD39_02660.

Name of this pathway: C5-Branched dibasic acid metabolism - Glaesserella sp. 15-184
KEGG pathway gle00660
Class: Metabolism > Carbohydrate metabolism
